A KEGG organism pathway
Organism: Mesocricetus auratus (golden hamster) (Eukaryotes > Animals > Mammals > Rodents)
The steps and any description are KEGG's general ones. This genome's genes are matched to them by orthology.

Interactions and regulation (reference wiring, genes placed by orthology):
  Key: -> activation, -| inhibition, => induced expression, =| repressed expression, --- binding, -+- dissociation, ..> indirect effect, -/- lost interaction, ... state change.
  Il1b -> Il1r1/Il1rap
  Il1r1/Il1rap -> Mapk14 group (Mapk14, Mapk13, Mapk11, Mapk12); Mtor (indirect effect)
  Mtor => Irf4; Rorc; Rora (indirect effect)
  Mapk14 group => Irf4; Rorc; Rora (indirect effect)
  Tgfb1 -> Tgfbr1/Tgfbr2
  Tgfbr1/Tgfbr2 -> Smad2/Smad3/Smad4
  Smad2/Smad3/Smad4 => Rorc; Rora; Il23r/Il12rb1
  Il21 -> the complex of Jak1/Jak3 + Il21r/Il2rg
  Il6 -> the complex of Jak1/Jak2 + Il6r/Il6st
  Il23a -> the complex of Jak2 + Tyk2 + Il23r/Il12rb1
  Il21r/Il2rg -> Stat3
  Stat3 => Rorc; Rora; Hif1a; Il23r/Il12rb1; Il17a; Il17f; Il21; Il22
  Il6r/Il6st -> Stat3
  Il23r/Il12rb1 -> Stat3
  Cd4 --- Lck
  Lck -> 101833852 [ZAP70]
  101833852 [ZAP70] -> Lat
  Lat -> Plcg1
  Lat -> Mapk1/Mapk3; Mapk14 group; Mapk8/Mapk9/Mapk10 (indirect effect)
  Plcg1 -> D-myo-Inositol 1,4,5-trisphosphate; Diacylglycerol
  Diacylglycerol -> Prkcq
  Mapk14 group -> Jun (phosphorylation)
  Mapk1/Mapk3 -> Fos (phosphorylation)
  Mapk8/Mapk9/Mapk10 -> Jun (phosphorylation)
  Calcium cation -> Ppp3cc group (Ppp3cc, Ppp3ca, Ppp3cb, Ppp3r2, Ppp3r1)
  Ppp3cc group -> Nfatc2/Nfatc1/Nfatc3 (dephosphorylation)
  Nfatc2/Nfatc1/Nfatc3 => Il17a; Il17f; Il21; Il22
  the complex of Hsp90aa1 group (Hsp90aa1, Hsp90ab1, 101833905 [HSP90A], 110342745 [HSP90A]) + Ahr -> Il17a; Il17f; Il21; Il22 (indirect effect)
  the complex of Rorc + Rora => Il17a; Il17f; Il21; Il22
  the complex of Cd3e + Cd3g + Cd3d + Cd247 --- 101833852 [ZAP70]
  Chuk/Ikbkb/Ikbkg phosphorylates Nfkbib/Nfkbia/Nfkbie
  Il4 -> the complex of Jak1/Jak3 + Il4r/Il2rg
  Il4r/Il2rg -> Stat6
  Stat6 => Gata3
  Gata3 =| Rorc
  Il27/Ebi3 -> the complex of Il27ra + Jak1/Jak2 + Tyk2
  Ifng -> the complex of Jak1/Jak2 + Ifngr1/Ifngr2
  Il27ra -> Stat1
  Stat1 => Tbx21
  Ifngr1/Ifngr2 -> Stat1
  Tbx21 -| Runx1
  Runx1 => Rorc
  Smad2/Smad3/Smad4 => Foxp3
  Il2 -> the complex of Jak1/Jak3 + Il2ra/Il2rb/Il2rg
  Retinoate -> the complex of Rara + Rxra/Rxrb/Rxrg (indirect effect)
  the complex of Rara + Rxra/Rxrb/Rxrg => Foxp3
  Il2ra/Il2rb/Il2rg -> Stat5b/101842510 [STAT5A]
  Stat5b/101842510 [STAT5A] => Foxp3
  Foxp3 --- Runx1
  Foxp3 -| Rorc
  Rorc => Il17a; Il17f; Il21; Il22

Genes:
  Plcg1 (101824564): LOW QUALITY PROTEIN: 1-phosphatidylinositol 4,5-bisphosphate phosphodiesterase gamma-1 [K01116; EC 3.1.4.11]
  Nfkb1 (101839499): nuclear factor NF-kappa-B p105 subunit isoform X1 [K02580]
  Nfkbib (101831453): NF-kappa-B inhibitor beta [K02581]
  Hsp90aa1 (101829781): heat shock protein HSP 90-alpha [K04079]
  101833905: LOW QUALITY PROTEIN: heat shock protein HSP 90-beta-like [K04079]
  Hsp90ab1 (101837956): heat shock protein HSP 90-beta [K04079]
  110342745: heat shock protein HSP 90-alpha-like [K04079]
  Ppp3cc (101833150): serine/threonine-protein phosphatase 2B catalytic subunit gamma isoform isoform X1 [K04348; EC 3.1.3.16]
  Ppp3ca (101838431): serine/threonine-protein phosphatase 2B catalytic subunit alpha isoform isoform X1 [K04348; EC 3.1.3.16]
  Ppp3cb (101840210): serine/threonine-protein phosphatase 2B catalytic subunit beta isoform isoform X1 [K04348; EC 3.1.3.16]
  Mapk1 (101825943): mitogen-activated protein kinase 1 [K04371; EC 2.7.11.24]
  Mapk3 (101841668): LOW QUALITY PROTEIN: mitogen-activated protein kinase 3 [K04371; EC 2.7.11.24]
  Fos (101831721): proto-oncogene c-Fos [K04379]
  Il1r1 (101823176): interleukin-1 receptor type 1 isoform X1 [K04386]
  Tgfbr2 (101841725): TGF-beta receptor type-2 isoform X2 [K04388; EC 2.7.11.30]
  Mapk8 (101827071): mitogen-activated protein kinase 8 isoform X1 [K04440; EC 2.7.11.24]
  Mapk9 (101832187): mitogen-activated protein kinase 9 isoform X1 [K04440; EC 2.7.11.24]
  Mapk10 (101841730): mitogen-activated protein kinase 10 isoform X1 [K04440; EC 2.7.11.24]
  Mapk14 (101824303): mitogen-activated protein kinase 14 isoform X1 [K04441; EC 2.7.11.24]
  Mapk13 (101824910): mitogen-activated protein kinase 13 [K04441; EC 2.7.11.24]
  Mapk11 (101826592): mitogen-activated protein kinase 11 isoform X1 [K04441; EC 2.7.11.24]
  Mapk12 (101833914): mitogen-activated protein kinase 12 [K04441; EC 2.7.11.24]
  Nfatc1 (101844781): nuclear factor of activated T-cells, cytoplasmic 1 isoform X1 [K04446]
  Jak2 (101831977): tyrosine-protein kinase JAK2 [K04447; EC 2.7.10.2]
  Jun (101829259): transcription factor AP-1 [K04448]
  Chuk (101837015): inhibitor of nuclear factor kappa-B kinase subunit alpha isoform X1 [K04467; EC 2.7.11.10]
  Smad2 (101831324): mothers against decapentaplegic homolog 2 [K04500]
  Smad4 (101843946): mothers against decapentaplegic homolog 4 [K04501]
  Il1b (101839008): interleukin-1 beta [K04519]
  Tgfbr1 (101839669): TGF-beta receptor type-1 isoform X1 [K04674; EC 2.7.11.30]
  Ifng (101825431): interferon gamma precursor [K04687]
  Stat3 (101834358): signal transducer and activator of transcription 3 isoform X1 [K04692]
  Il1rap (101842609): interleukin 1 receptor accessory protein [K04723]
  Nfkbia (101835014): NF-kappa-B inhibitor alpha [K04734]
  Rela (101831177): transcription factor p65 isoform X1 [K04735]
  Il6r (101825858): interleukin-6 receptor subunit alpha [K05055]
  Il6st (101842747): interleukin-6 receptor subunit beta [K05060]
  Il12rb1 (101843816): interleukin-12 receptor subunit beta-1 isoform X1 [K05063]
  Il23r (101828914): interleukin-23 receptor [K05065]
  Il2ra (101838934): interleukin-2 receptor subunit alpha [K05068]
  Il2rb (101831461): interleukin-2 receptor subunit beta isoform X1 [K05069]
  Il2rg (101824015): cytokine receptor common subunit gamma isoform X1 [K05070]
  Il4r (101844429): interleukin-4 receptor subunit alpha isoform X1 [K05071]
  Il21r (101826670): interleukin-21 receptor [K05075]
  Ifngr1 (101827289): interferon gamma receptor 1 [K05132]
  Ifngr2 (101828108): interferon gamma receptor 2 isoform X1 [K05133]
  Il6 (101839443): interleukin-6 [K05405]
  Il23a (101827862): interleukin-23 subunit alpha isoform X1 [K05426]
  Il2 (101835410): interleukin-2 precursor [K05429]
  Il4 (101843742): interleukin-4 [K05430]
  Il21 (101835151): interleukin-21 [K05434]
  Il22 (101825167): interleukin-22 [K05445]
  Il17a (101828638): interleukin-17A [K05489]
  Il17f (101841343): interleukin-17F [K05494]
  Lck (101837225): tyrosine-protein kinase Lck [K05856; EC 2.7.10.2]
  Nfkbie (101837689): NF-kappa-B inhibitor epsilon [K05872]
  Ppp3r2 (106021831): calcineurin subunit B type 2 [K06268]
  Ppp3r1 (121134668): calcineurin subunit B type 1 isoform X1 [K06268]
  Cd3d (101836347): T-cell surface glycoprotein CD3 delta chain precursor [K06450]
  Cd3e (101836794): T-cell surface glycoprotein CD3 epsilon chain [K06451]
  Cd3g (101829421): T-cell surface glycoprotein CD3 gamma chain [K06452]
  Cd247 (101835063): T-cell surface glycoprotein CD3 zeta chain isoform X1 [K06453]
  Cd4 (101836856): T-cell surface glycoprotein CD4 isoform X1 [K06454]
  101822444: RLA class II histocompatibility antigen, DP alpha-1 chain [K06752]
  101822719: HLA class II histocompatibility antigen, DP beta 1 chain isoform X1 [K06752]
  101828355: H-2 class II histocompatibility antigen, E-U alpha chain [K06752]
  101829780: H-2 class II histocompatibility antigen, I-E beta chain-like [K06752]
  101833734: H-2 class II histocompatibility antigen, I-E beta chain-like [K06752]
  101834602: H-2 class II histocompatibility antigen, A-U alpha chain [K06752]
  101834868: rano class II histocompatibility antigen, A beta chain [K06752]
  101837127: HLA class II histocompatibility antigen, DO alpha chain isoform X1 [K06752]
  101843733: H-2 class II histocompatibility antigen, E-D beta chain-like [K06752]
  101844256: HLA class II histocompatibility antigen, DO beta chain [K06752]
  101844521: class II histocompatibility antigen, M beta 1 chain [K06752]
  101844787: class II histocompatibility antigen, M alpha chain [K06752]
  110339725: H-2 class II histocompatibility antigen, E-D beta chain-like [K06752]
  110339871: H-2 class II histocompatibility antigen, E-S beta chain-like [K06752]
  Mtor (101835701): serine/threonine-protein kinase mTOR isoform X1 [K07203; EC 2.7.11.1]
  Ikbkb (101834429): inhibitor of nuclear factor kappa-B kinase subunit beta isoform X2 [K07209; EC 2.7.11.10]
  Ikbkg (101824046): NF-kappa-B essential modulator isoform X1 [K07210]
  101833852: tyrosine-protein kinase ZAP-70 isoform X1 [K07360; EC 2.7.10.2]
  Lat (101825439): linker for activation of T-cells family member 1 isoform X1 [K07362]
  Hif1a (101833248): hypoxia-inducible factor 1-alpha isoform X1 [K08268]
  Runx1 (101825482): runt-related transcription factor 1 isoform X1 [K08367]
  Rxra (101830118): retinoic acid receptor RXR-alpha [K08524]
  Rxrb (101837116): LOW QUALITY PROTEIN: retinoic acid receptor RXR-beta [K08525]
  Rxrg (101839118): retinoic acid receptor RXR-gamma isoform X1 [K08526]
  Rara (101825414): retinoic acid receptor alpha [K08527]
  Rora (101836033): nuclear receptor ROR-alpha isoform X4 [K08532]
  Rorc (101832867): nuclear receptor ROR-gamma isoform X2 [K08534]
  Ahr (101840826): aryl hydrocarbon receptor [K09093]
  Irf4 (101839093): interferon regulatory factor 4 isoform X2 [K09445]
  Foxp3 (101829655): forkhead box protein P3 isoform X1 [K10163]
  Tbx21 (101835170): T-box transcription factor TBX21 [K10166]
  Jak1 (101843653): tyrosine-protein kinase JAK1 [K11217; EC 2.7.10.2]
  Jak3 (101842209): tyrosine-protein kinase JAK3 [K11218; EC 2.7.10.2]
  Tyk2 (101833177): non-receptor tyrosine-protein kinase TYK2 isoform X1 [K11219; EC 2.7.10.2]
  Stat1 (101827798): signal transducer and activator of transcription 1-alpha/beta [K11220]
  101842510: signal transducer and activator of transcription 5A [K11223]
  Stat5b (101835654): signal transducer and activator of transcription 5B isoform X1 [K11224]
  Stat6 (101832739): signal transducer and activator of transcription 6 [K11225]
  Tgfb1 (101834601): transforming growth factor beta-1 proprotein isoform X1 [K13375]
  Nfatc2 (101823473): nuclear factor of activated T-cells, cytoplasmic 2 isoform X2 [K17332]
  Nfatc3 (101823564): nuclear factor of activated T-cells, cytoplasmic 3 isoform X1 [K17333]
  Gata3 (101834364): trans-acting T-cell-specific transcription factor GATA-3 isoform X1 [K17895]
  Prkcq (101836283): protein kinase C theta type isoform X1 [K18052; EC 2.7.11.13]
  Il27ra (101841691): interleukin-27 receptor subunit alpha [K19598]
  Il27 (101828527): interleukin-27 subunit alpha [K22629]
  Smad3 (101831942): LOW QUALITY PROTEIN: mothers against decapentaplegic homolog 3 [K23605]
  Ebi3 (101835967): interleukin-27 subunit beta isoform X2 [K24476]

This pathway is Th17 cell differentiation - Mesocricetus auratus (golden hamster).
KEGG pathway maua04659
Class: Organismal Systems > Immune system
